Organism: Oceanobacillus sojae. Proteins placed by automatic annotation (unreviewed entries).

Sub-pathway: 5-aminolevulinate from L-glutamyl-tRNA(Glu)
Step 1 of 2: glutamyl-tRNA reductase (EC 1.2.1.70). Genes: hemA (OSO01_02700, A0A511ZDN8)
  (S)-4-amino-5-oxopentanoate + tRNA(Glu) + NADP(+) = L-glutamyl-tRNA(Glu) + NADPH + H(+) [RHEA:12344]
Step 2 of 2: glutamate-1-semialdehyde 2,1-aminomutase (EC 5.4.3.8). Genes: hemL2 (OSO01_02660, A0A511ZDK0), hemL1 (OSO01_42450, A0A511ZPX1)
  (S)-4-amino-5-oxopentanoate = 5-aminolevulinate [RHEA:14265]

Sub-pathway: coproporphyrinogen-III from 5-aminolevulinate
Step 1 of 4: porphobilinogen synthase (EC 4.2.1.24). Genes: OSO01_02670 (A0A511ZDJ5)
  2 5-aminolevulinate = porphobilinogen + 2 H2O + H(+) [RHEA:24064]
Step 3 of 4: uroporphyrinogen-III synthase (EC 4.2.1.75). Genes: hemD (OSO01_02680, A0A511ZDK9)
  hydroxymethylbilane = uroporphyrinogen III + H2O [RHEA:18965]
Step 4 of 4: uroporphyrinogen decarboxylase (EC 4.1.1.37). Genes: hemE (OSO01_03980, A0A511ZDZ2)
  uroporphyrinogen III + 4 H(+) = coproporphyrinogen III + 4 CO2 [RHEA:19865]

Pathway: protoporphyrin-IX biosynthesis (porphyrin-containing compound metabolism) in Oceanobacillus sojae.
